A KEGG organism pathway
Organism: Oryza glaberrima (African rice) (Eukaryotes > Plants > Monocots > Grass family)
Projected from a reference pathway through KEGG orthologs, so not all of it need apply to this organism.

Reactions
  Pelargonidin => Pelargonidin 3-O-glucoside. Pelargonidin + UDP-glucose <=> Pelargonidin 3-O-glucoside + UDP (R06534, EC 2.4.1.115). Catalysed by anthocyanidin 3-O-glucosyltransferase: 127775982, 127778834.
  Cyanidin => Cyanidin 3-O-glucoside. Cyanidin + UDP-glucose <=> Cyanidin 3-O-glucoside + UDP (R06535, EC 2.4.1.115). Catalysed by anthocyanidin 3-O-glucosyltransferase: 127775982, 127778834.
  Delphinidin => Delphinidin 3-O-glucoside. Delphinidin + UDP-glucose <=> Delphinidin 3-O-glucoside + UDP (R06536, EC 2.4.1.115). Catalysed by anthocyanidin 3-O-glucosyltransferase: 127775982, 127778834.

The pathway described above: Anthocyanin biosynthesis - Oryza glaberrima (African rice)
KEGG pathway ogl00942
Class: Metabolism > Biosynthesis of other secondary metabolites

Anthocyanidins (aglycones) and anthocyanins (glycosides) are common plant pigments and belong to a structural subclass of flavonoids characterized by a 2-phenylbenzopyrylium unit. They are derived along the flavonoid modification pathways and further separated into three types, pelargonidin, cyanidin, and delphinidin, due to the different number of hydroxyl groups in the phenyl group.
